Polyketide sugar unit biosynthesis - Bacteroides helcogenes
KEGG pathway bhl00523
Organism: Bacteroides helcogenes (Prokaryotes > Bacteria > Bacteroidota > Bacteroides)
Projected from a reference pathway through KEGG orthologs, so not all of it need apply to this organism.
Class: Metabolism > Metabolism of terpenoids and polyketides

## dTDP-L-Rha biosynthesis, Glc-1P => dTDP-L-Rha (module M00793, complete in this genome)
1. D-Glucose 1-phosphate => dTDP-glucose. dTTP + D-Glucose 1-phosphate <=> Diphosphate + dTDP-glucose (R02328, EC 2.7.7.24). Catalysed by glucose-1-phosphate thymidylyltransferase: Bache_3269.
2. dTDP-glucose => dTDP-4-oxo-6-deoxy-D-glucose. dTDP-glucose <=> dTDP-4-oxo-6-deoxy-D-glucose + H2O (R06513, EC 4.2.1.46). Catalysed by dTDP-glucose 4,6-dehydratase: Bache_3268.
3. dTDP-4-oxo-6-deoxy-D-glucose <=> dTDP-4-dehydro-beta-L-rhamnose (R06514, EC 5.1.3.13). Catalysed by dTDP-4-dehydrorhamnose 3,5-epimerase: Bache_1967, Bache_2332.
4. dTDP-4-dehydro-beta-L-rhamnose => dTDP-L-rhamnose. dTDP-L-rhamnose + NADP+ <=> dTDP-4-dehydro-beta-L-rhamnose + NADPH + H+ (R02777, EC 1.1.1.133). Catalysed by dTDP-4-dehydrorhamnose reductase: Bache_2483, Bache_3093.

## Modules complete in this genome
dTDP-L-Rha biosynthesis, Glc-1P => dTDP-L-Rha (M00793)
